Root structure development

Organism: Oryza sativa aus subgroup
Source: Plant Reactome R-OKA-9640032; GO: root development (GO:0048364)

Inferred computationally, by protein orthology, from the curated rice pathway; names of forms and residue numbers follow that pathway's proteins.

Part of: Vegetative structure development
Sub-pathways:
- Development of root hair

Genes (sub-pathways included) (3): Os01t0835500-02, Os03t0244600-01, Os05t0447200-01